A KEGG organism pathway
Organism: Candidatus Methylomirabilis oxygeniifera (Prokaryotes > Bacteria > Bacteria incertae sedis > Methylomirabilis)
Projected from a reference pathway through KEGG orthologs, so not all of it need apply to this organism.

## Reactions
- L-Tyrosine => L-Tyrosyl-tRNA(Tyr). ATP + L-Tyrosine + tRNA(Tyr) <=> AMP + Diphosphate + L-Tyrosyl-tRNA(Tyr) (R02918, EC 6.1.1.1). Catalysed by tyrosyl-tRNA synthetase: tyrS (DAMO_1844).
- L-Alanine => L-Alanyl-tRNA. ATP + L-Alanine + tRNA(Ala) <=> AMP + Diphosphate + L-Alanyl-tRNA (R03038, EC 6.1.1.7). Catalysed by alanyl-tRNA synthetase: alaS (DAMO_1329).
- L-Arginine => L-Arginyl-tRNA(Arg). ATP + L-Arginine + tRNA(Arg) <=> AMP + Diphosphate + L-Arginyl-tRNA(Arg) (R03646, EC 6.1.1.19). Catalysed by arginyl-tRNA synthetase: argS (DAMO_1508).
- L-Asparaginyl-tRNA(Asn) => L-Aspartyl-tRNA(Asn). L-Asparaginyl-tRNA(Asn) + L-Glutamate + Orthophosphate + ADP <=> L-Aspartyl-tRNA(Asn) + L-Glutamine + ATP + H2O (R04212, EC 6.3.5.6). Catalysed by aspartyl-tRNA(Asn)/glutamyl-tRNA(Gln) amidotransferase subunit A: gatA (DAMO_0810); aspartyl-tRNA(Asn)/glutamyl-tRNA(Gln) amidotransferase subunit B: gatB (DAMO_0807); aspartyl-tRNA(Asn)/glutamyl-tRNA(Gln) amidotransferase subunit C: gatC (DAMO_0811).
- L-Cysteine => L-Cysteinyl-tRNA(Cys). ATP + L-Cysteine + tRNA(Cys) <=> AMP + Diphosphate + L-Cysteinyl-tRNA(Cys) (R03650, EC 6.1.1.16). Catalysed by cysteinyl-tRNA synthetase: cysS (DAMO_0522).
- Glutaminyl-tRNA => L-Glutamyl-tRNA(Gln). Glutaminyl-tRNA + L-Glutamate + Orthophosphate + ADP <=> L-Glutamyl-tRNA(Gln) + L-Glutamine + ATP + H2O (R03905, EC 6.3.5.7). Catalysed by aspartyl-tRNA(Asn)/glutamyl-tRNA(Gln) amidotransferase subunit A: gatA; aspartyl-tRNA(Asn)/glutamyl-tRNA(Gln) amidotransferase subunit B: gatB; aspartyl-tRNA(Asn)/glutamyl-tRNA(Gln) amidotransferase subunit C: gatC.
- Glycine => Glycyl-tRNA(Gly). ATP + Glycine + tRNA(Gly) <=> AMP + Diphosphate + Glycyl-tRNA(Gly) (R03654, EC 6.1.1.14). Catalysed by glycyl-tRNA synthetase alpha chain: glyQ (DAMO_2644); glycyl-tRNA synthetase beta chain: glyS (DAMO_2645).
- L-Histidine => L-Histidyl-tRNA(His). ATP + L-Histidine + tRNA(His) <=> AMP + Diphosphate + L-Histidyl-tRNA(His) (R03655, EC 6.1.1.21). Catalysed by histidyl-tRNA synthetase: hisS (DAMO_2987).
- L-Isoleucine => L-Isoleucyl-tRNA(Ile). ATP + L-Isoleucine + tRNA(Ile) <=> AMP + Diphosphate + L-Isoleucyl-tRNA(Ile) (R03656, EC 6.1.1.5). Catalysed by isoleucyl-tRNA synthetase: ileS (DAMO_3136).
- L-Leucine => L-Leucyl-tRNA. ATP + L-Leucine + tRNA(Leu) <=> AMP + Diphosphate + L-Leucyl-tRNA (R03657, EC 6.1.1.4). Catalysed by leucyl-tRNA synthetase: leuS (DAMO_1355).
- L-Lysine => L-Lysyl-tRNA. ATP + L-Lysine + tRNA(Lys) <=> AMP + Diphosphate + L-Lysyl-tRNA (R03658, EC 6.1.1.6). Catalysed by lysyl-tRNA synthetase, class II: lysS (DAMO_1657).
- L-Methionine => L-Methionyl-tRNA. ATP + L-Methionine + tRNA(Met) <=> AMP + Diphosphate + L-Methionyl-tRNA (R03659, EC 6.1.1.10). Catalysed by methionyl-tRNA synthetase: metG (DAMO_1159).
- L-Methionyl-tRNA + 10-Formyltetrahydrofolate <=> Tetrahydrofolate + N-Formylmethionyl-tRNA (R03940, EC 2.1.2.9). Catalysed by methionyl-tRNA formyltransferase: fmt (DAMO_1897).
- L-Phenylalanine => L-Phenylalanyl-tRNA(Phe). ATP + L-Phenylalanine + tRNA(Phe) <=> AMP + Diphosphate + L-Phenylalanyl-tRNA(Phe) (R03660, EC 6.1.1.20). Catalysed by phenylalanyl-tRNA synthetase alpha chain: pheS (DAMO_1861); phenylalanyl-tRNA synthetase beta chain: pheT (DAMO_1857).
- L-Proline => L-Prolyl-tRNA(Pro). ATP + L-Proline + tRNA(Pro) <=> AMP + Diphosphate + L-Prolyl-tRNA(Pro) (R03661, EC 6.1.1.15). Catalysed by prolyl-tRNA synthetase: proS (DAMO_2469).
- L-Serine => L-Seryl-tRNA(Ser). ATP + L-Serine + tRNA(Ser) <=> AMP + Diphosphate + L-Seryl-tRNA(Ser) (R03662, EC 6.1.1.11). Catalysed by seryl-tRNA synthetase: serS (DAMO_2944).
- L-Threonine => L-Threonyl-tRNA(Thr). ATP + L-Threonine + tRNA(Thr) <=> AMP + Diphosphate + L-Threonyl-tRNA(Thr) (R03663, EC 6.1.1.3). Catalysed by threonyl-tRNA synthetase: thrS (DAMO_1865).
- L-Tryptophan => L-Tryptophanyl-tRNA(Trp). ATP + L-Tryptophan + tRNA(Trp) <=> AMP + Diphosphate + L-Tryptophanyl-tRNA(Trp) (R03664, EC 6.1.1.2). Catalysed by tryptophanyl-tRNA synthetase: trpS (DAMO_2847).
- L-Valine => L-Valyl-tRNA(Val). ATP + L-Valine + tRNA(Val) <=> AMP + Diphosphate + L-Valyl-tRNA(Val) (R03665, EC 6.1.1.9). Catalysed by valyl-tRNA synthetase: valS (DAMO_0662).
- L-Aspartate => L-Aspartyl-tRNA(Asp). tRNA(Asp) + L-Aspartate + ATP <=> L-Aspartyl-tRNA(Asp) + Diphosphate + AMP (R05577, EC 6.1.1.12). Catalysed by aspartyl-tRNA synthetase: aspS (DAMO_2988).
- L-Glutamate => L-Glutamyl-tRNA(Glu). tRNA(Glu) + L-Glutamate + ATP <=> L-Glutamyl-tRNA(Glu) + Diphosphate + AMP (R05578, EC 6.1.1.17). Catalysed by glutamyl-tRNA synthetase: gltX (DAMO_1550).
- L-Serine => L-Seryl-tRNA(Sec). ATP + L-Serine + tRNA(Sec) <=> AMP + Diphosphate + L-Seryl-tRNA(Sec) (R08218, EC 6.1.1.11). Catalysed by seryl-tRNA synthetase: serS.
- L-Seryl-tRNA(Sec) => L-Selenocysteinyl-tRNA(Sec). L-Seryl-tRNA(Sec) + Selenophosphoric acid <=> L-Selenocysteinyl-tRNA(Sec) + Orthophosphate (R08219, EC 2.9.1.1). Catalysed by L-seryl-tRNA(Ser) seleniumtransferase: selA (DAMO_1155).

## Other genes on the map
- DAMO_tRNA33: tRNA-Ala [K14218]
- DAMO_tRNA45: tRNA-Ala [K14218]
- DAMO_tRNA47: tRNA-Ala [K14218]
- DAMO_tRNA12: tRNA-Arg [K14219]
- DAMO_tRNA35: tRNA-Arg [K14219]
- DAMO_tRNA37: tRNA-Arg [K14219]
- DAMO_tRNA38: tRNA-Arg [K14219]
- DAMO_tRNA43: tRNA-Arg [K14219]
- DAMO_tRNA23: tRNA-Asn [K14220]
- DAMO_tRNA26: tRNA-Asp [K14221]
- DAMO_tRNA9: tRNA-Cys [K14222]
- DAMO_tRNA2: tRNA-Gln [K14223]
- DAMO_tRNA40: tRNA-Gln [K14223]
- DAMO_tRNA10: tRNA-Glu [K14224]
- DAMO_tRNA44: tRNA-Glu [K14224]
- DAMO_tRNA46: tRNA-Gly [K14225]
- DAMO_tRNA5: tRNA-Gly [K14225]
- DAMO_tRNA8: tRNA-Gly [K14225]
- DAMO_tRNA36: tRNA-His [K14226]
- DAMO_tRNA32: tRNA-Ile [K14227]
- DAMO_tRNA13: tRNA-Leu [K14228]
- DAMO_tRNA14: tRNA-Leu [K14228]
- DAMO_tRNA15: tRNA-Leu [K14228]
- DAMO_tRNA16: tRNA-Leu [K14228]
- DAMO_tRNA17: tRNA-Leu [K14228]
- DAMO_tRNA18: tRNA-Lys [K14229]
- DAMO_tRNA39: tRNA-Lys [K14229]
- DAMO_tRNA24: tRNA-Met [K14230]
- DAMO_tRNA29: tRNA-Met [K14230]
- DAMO_tRNA30: tRNA-Met [K14230]
- DAMO_tRNA27: tRNA-Phe [K14231]
- DAMO_tRNA34: tRNA-Pro [K14232]
- DAMO_tRNA41: tRNA-Pro [K14232]
- DAMO_tRNA42: tRNA-Pro [K14232]
- DAMO_tRNA19: tRNA-Ser [K14233]
- DAMO_tRNA20: tRNA-Ser [K14233]
- DAMO_tRNA21: tRNA-Ser [K14233]
- DAMO_tRNA22: tRNA-Ser [K14233]
- DAMO_tRNA11: tRNA-Thr [K14234]
- DAMO_tRNA3: tRNA-Thr [K14234]
- DAMO_tRNA6: tRNA-Thr [K14234]
- DAMO_tRNA7: tRNA-Trp [K14235]
- DAMO_tRNA4: tRNA-Tyr [K14236]
- DAMO_tRNA1: tRNA-Val [K14237]
- DAMO_tRNA25: tRNA-Val [K14237]
- DAMO_tRNA31: tRNA-Val [K14237]
- DAMO_tRNA28: tRNA-Sec [K14238]

This pathway is Aminoacyl-tRNA biosynthesis - Candidatus Methylomirabilis oxygeniifera.
KEGG pathway mox00970
Class: Genetic Information Processing > Translation
